# "misc

Organism: Chlamydomonas reinhardtii
Source: MapMan bin assignment (MapMan 3, JGI v5.5)

"misc > oxidases - copper, flavone etc" (37):
CHLRE_01g000650v5, CHLRE_01g014650v5, CHLRE_02g081600v5, CHLRE_02g100050v5, CHLRE_02g112850v5, CHLRE_03g148900v5, CHLRE_03g207150v5, CHLRE_04g217931v5, CHLRE_05g244700v5, CHLRE_06g296050v5, CHLRE_06g296550v5, CHLRE_06g297400v5, CHLRE_06g298550v5, CHLRE_07g318651v5, CHLRE_07g323950v5, CHLRE_08g369300v5, CHLRE_08g379950v5, CHLRE_09g389250v5, CHLRE_09g402515v5, CHLRE_10g424900v5, CHLRE_10g428500v5, CHLRE_10g434900v5, CHLRE_10g443050v5, CHLRE_10g447767v5, CHLRE_10g459900v5,
CHLRE_11g481200v5, CHLRE_13g572750v5, CHLRE_14g611650v5, CHLRE_14g626200v5, CHLRE_14g630895v5, CHLRE_16g652050v5, CHLRE_16g652700v5, CHLRE_16g652750v5, CHLRE_16g671450v5, CHLRE_17g723050v5, CHLRE_17g731700v5, CHLRE_17g743797v5

misc > short chain dehydrogenase/reductase (SDR) (32):
CHLRE_08g381516v5, CHLRE_12g517700v5, CHLRE_09g398252v5, CHLRE_01g005400v5, CHLRE_12g559350v5, CHLRE_17g722851v5, CHLRE_01g036400v5, CHLRE_09g399200v5, CHLRE_09g392430v5, CHLRE_09g399000v5, CHLRE_07g352450v5, CHLRE_17g731350v5, CHLRE_09g397400v5, CHLRE_03g191850v5, CHLRE_16g685400v5, CHLRE_08g375450v5, CHLRE_08g360300v5, CHLRE_16g675450v5, CHLRE_07g325725v5, CHLRE_02g103100v5, CHLRE_14g608800v5, CHLRE_10g449600v5, CHLRE_08g380550v5, CHLRE_12g556802v5, CHLRE_12g556750v5,
CHLRE_01g047600v5, CHLRE_14g610501v5, CHLRE_02g113652v5, CHLRE_08g375350v5, CHLRE_08g384864v5, CHLRE_12g549852v5, CHLRE_13g587700v5

misc > UDP glucosyl and glucoronyl transferases (43):
CHLRE_06g311950v5, CHLRE_07g325050v5, CHLRE_02g116600v5, CHLRE_11g483400v5, CHLRE_02g111150v5, CHLRE_06g278094v5, CHLRE_04g211900v5, CHLRE_14g632860v5, CHLRE_02g095147v5, CHLRE_06g278093v5, CHLRE_03g205250v5, CHLRE_09g388450v5, CHLRE_12g561101v5, CHLRE_16g652850v5, CHLRE_11g467660v5, CHLRE_09g414750v5, CHLRE_09g417250v5, CHLRE_09g414900v5, CHLRE_08g382560v5, CHLRE_12g561050v5, CHLRE_02g144100v5, CHLRE_03g157000v5, CHLRE_02g080500v5, CHLRE_14g622075v5, CHLRE_12g502500v5,
CHLRE_03g204050v5, CHLRE_03g204100v5, CHLRE_13g577050v5, CHLRE_09g388393v5, CHLRE_16g690150v5, CHLRE_13g585850v5, CHLRE_17g721750v5, CHLRE_09g397956v5, CHLRE_02g099400v5, CHLRE_03g202550v5, CHLRE_09g390750v5, CHLRE_11g467557v5, CHLRE_12g508700v5, CHLRE_12g502450v5, CHLRE_02g144050v5, CHLRE_09g415100v5, CHLRE_09g414250v5, CHLRE_13g577400v5

misc > misc2;lipid metabolism (2):
- CHLRE_08g373050v5 (uncharacterized protein)
- CHLRE_12g538450v5 (uncharacterized protein)

"misc > gluco-, galacto- and mannosidases" (10):
- CHLRE_03g173100v5 (uncharacterized protein)
- CHLRE_03g190500v5 (uncharacterized protein)
- CHLRE_03g194700v5 (uncharacterized protein)
- CHLRE_06g270500v5 (uncharacterized protein)
- CHLRE_06g273100v5 (uncharacterized protein)
- CHLRE_06g301600v5 (uncharacterized protein)
- CHLRE_07g320850v5 (uncharacterized protein)
- CHLRE_08g379450v5 (uncharacterized protein)
- CHLRE_17g730550v5 (uncharacterized protein)
- CHLRE_17g730600v5 (uncharacterized protein)

misc > cytochrome P450;misc (15):
- CHLRE_16g648200v5 (uncharacterized protein)
- CHLRE_03g161250v5 (uncharacterized protein)
- CHLRE_16g683550v5 (uncharacterized protein)
- CHLRE_09g397734v5 (uncharacterized protein)
- CHLRE_10g427350v5 (uncharacterized protein)
- CHLRE_07g340850v5 (uncharacterized protein)
- CHLRE_01g003850v5 (uncharacterized protein)
- CHLRE_01g054250v5 (uncharacterized protein)
- CHLRE_10g426750v5 (uncharacterized protein)
- CHLRE_14g626400v5 (uncharacterized protein)
- CHLRE_01g039350v5 (uncharacterized protein)
- CHLRE_08g384000v5 (uncharacterized protein)
- CHLRE_01g038500v5 (uncharacterized protein)
- CHLRE_11g467527v5 (uncharacterized protein)
- CHLRE_07g354400v5 (uncharacterized protein)

misc > misc2 (24):
- CHLRE_17g731750v5 (uncharacterized protein)
- CHLRE_10g426700v5 (uncharacterized protein)
- CHLRE_10g427500v5 (uncharacterized protein)
- CHLRE_08g386100v5 (uncharacterized protein)
- CHLRE_16g679750v5 (uncharacterized protein)
- CHLRE_11g476150v5 (uncharacterized protein)
- CHLRE_16g679800v5 (uncharacterized protein)
- CHLRE_07g325026v5 (uncharacterized protein)
- CHLRE_06g258600v5 (uncharacterized protein)
- CHLRE_17g698266v5 (uncharacterized protein)
- CHLRE_09g399402v5 (uncharacterized protein)
- CHLRE_01g039750v5 (uncharacterized protein)
- CHLRE_10g426950v5 (uncharacterized protein)
- CHLRE_01g039650v5 (uncharacterized protein)
- CHLRE_16g679051v5 (uncharacterized protein)
- CHLRE_03g166900v5 (uncharacterized protein)
- CHLRE_01g027575v5 (uncharacterized protein)
- CHLRE_16g678661v5 (uncharacterized protein)
- CHLRE_01g007950v5 (uncharacterized protein)
- CHLRE_06g294000v5 (uncharacterized protein)
- CHLRE_16g674050v5 (uncharacterized protein)
- CHLRE_03g172100v5 (uncharacterized protein)
- CHLRE_16g691750v5 (uncharacterized protein)
- CHLRE_16g659200v5 (uncharacterized protein)

misc > acyl transferases;lipid metabolism (2):
CHLRE_08g365950v5, CHLRE_01g017100v5

misc > rhodanese (21):
CHLRE_03g170800v5 CHLRE_01g028950v5 CHLRE_10g444500v5 CHLRE_16g663150v5 CHLRE_07g354301v5 CHLRE_13g573250v5 CHLRE_16g650050v5 CHLRE_14g630950v5 CHLRE_06g304600v5 CHLRE_07g352550v5 CHLRE_14g616000v5 CHLRE_17g718750v5 CHLRE_05g247450v5 CHLRE_01g028850v5 CHLRE_03g199750v5 CHLRE_17g719522v5 CHLRE_04g217910v5 CHLRE_01g003550v5 CHLRE_13g602650v5 CHLRE_01g024850v5 CHLRE_05g247400v5

"misc > nitrilases, nitrile lyases, berberine bridge enzymes, reticuline oxidases, troponine reductases;secondary metabolism (2):
- CHLRE_01g028600v5 (uncharacterized protein)
- CHLRE_07g315750v5 (uncharacterized protein)

"misc > gluco-, galacto- and mannosidases;cell wall (5):
CHLRE_07g314866v5, CHLRE_02g098000v5, CHLRE_12g492851v5, CHLRE_07g343933v5, CHLRE_07g337750v5

misc > acid and other phosphatases (19):
CHLRE_03g146207v5, CHLRE_03g171600v5, CHLRE_06g249800v5, CHLRE_06g259650v5, CHLRE_06g272350v5, CHLRE_06g272400v5, CHLRE_06g295250v5, CHLRE_07g323850v5, CHLRE_07g323900v5, CHLRE_10g436500v5, CHLRE_11g468500v5, CHLRE_11g476700v5, CHLRE_12g487150v5, CHLRE_12g500200v5, CHLRE_13g564000v5, CHLRE_13g568600v5, CHLRE_13g578350v5, CHLRE_16g672250v5, CHLRE_16g686500v5

misc > misc2;hormone metabolism (5):
- CHLRE_07g354450v5 (uncharacterized protein)
- CHLRE_09g396994v5 (uncharacterized protein)
- CHLRE_09g397031v5 (uncharacterized protein)
- CHLRE_09g397216v5 (uncharacterized protein)
- CHLRE_10g426600v5 (uncharacterized protein)

misc > myrosinases-lectin-jacalin (19):
- CHLRE_01g002824v5 (uncharacterized protein)
- CHLRE_01g002861v5 (uncharacterized protein)
- CHLRE_02g115400v5 (uncharacterized protein)
- CHLRE_03g174100v5 (uncharacterized protein)
- CHLRE_04g217925v5 (uncharacterized protein)
- CHLRE_06g254200v5 (uncharacterized protein)
- CHLRE_06g254275v5 (uncharacterized protein)
- CHLRE_07g320200v5 (uncharacterized protein)
- CHLRE_09g398200v5 (uncharacterized protein)
- CHLRE_09g400850v5 (uncharacterized protein)
- CHLRE_10g431050v5 (uncharacterized protein)
- CHLRE_10g451600v5 (uncharacterized protein)
- CHLRE_10g458350v5 (uncharacterized protein)
- CHLRE_11g479416v5 (uncharacterized protein)
- CHLRE_12g510350v5 (uncharacterized protein)
- CHLRE_12g515350v5 (uncharacterized protein)
- CHLRE_12g515426v5 (uncharacterized protein)
- CHLRE_12g539650v5 (uncharacterized protein)
- CHLRE_35g759247v5 (uncharacterized protein)

misc > cytochrome P450;hormone metabolism (3):
CHLRE_07g325000v5, CHLRE_07g356250v5, CHLRE_09g397105v5

misc > alcohol dehydrogenases (8):
CHLRE_07g324800v5, CHLRE_12g497700v5, CHLRE_12g497652v5, CHLRE_12g497653v5, CHLRE_01g023600v5, CHLRE_12g497500v5, CHLRE_12g547800v5, CHLRE_13g569350v5

misc > misc2;secondary metabolism (3):
CHLRE_02g142266v5, CHLRE_05g234100v5, CHLRE_07g354350v5

"misc > oxidases - copper, flavone etc;stress (3):
- CHLRE_07g331150v5 (uncharacterized protein)
- CHLRE_07g332100v5 (uncharacterized protein)
- CHLRE_16g677950v5 (uncharacterized protein)

misc > other Ferredoxins and Rieske domain;redox (2):
CHLRE_07g334800v5 CHLRE_03g183850v5

"misc > nitrilases, nitrile lyases, berberine bridge enzymes, reticuline oxidases, troponine reductases" (8):
CHLRE_14g608950v5, CHLRE_12g514200v5, CHLRE_10g435250v5, CHLRE_14g609030v5, CHLRE_11g467717v5, CHLRE_16g682100v5, CHLRE_06g277550v5, CHLRE_02g103350v5

misc > GCN5-related N-acetyltransferase (9):
CHLRE_01g009550v5, CHLRE_02g101850v5, CHLRE_02g144800v5, CHLRE_03g184151v5, CHLRE_11g467526v5, CHLRE_12g560200v5, CHLRE_13g572150v5, CHLRE_14g623800v5, CHLRE_17g739426v5

misc > misc2;nucleotide metabolism (1):
- CHLRE_11g467688v5 (uncharacterized protein)

misc > glutathione S transferases (5):
- CHLRE_03g154950v5 (uncharacterized protein)
- CHLRE_05g247550v5 (uncharacterized protein)
- CHLRE_12g538100v5 (uncharacterized protein)
- CHLRE_12g559800v5 (uncharacterized protein)
- CHLRE_14g611517v5 (uncharacterized protein)

misc > O-methyl transferases (5):
CHLRE_01g051000v5, CHLRE_03g148800v5, CHLRE_05g240400v5, CHLRE_15g635350v5, CHLRE_16g685900v5

misc > oxygenases (1):
- CHLRE_16g673281v5 (uncharacterized protein)

misc > peroxidases;redox (1):
- CHLRE_06g285150v5 (uncharacterized protein)

misc > acyl transferases (4):
- CHLRE_06g278225v5 (uncharacterized protein)
- CHLRE_09g386912v5 (uncharacterized protein)
- CHLRE_03g205050v5 (uncharacterized protein)
- CHLRE_06g299050v5 (uncharacterized protein)

misc > dynamin (13):
- CHLRE_02g079550v5 (uncharacterized protein)
- CHLRE_05g237200v5 (uncharacterized protein)
- CHLRE_05g238290v5 (uncharacterized protein)
- CHLRE_06g250650v5 (uncharacterized protein)
- CHLRE_06g278089v5 (uncharacterized protein)
- CHLRE_06g278095v5 (uncharacterized protein)
- CHLRE_10g433050v5 (uncharacterized protein)
- CHLRE_12g522250v5 (uncharacterized protein)
- CHLRE_12g529450v5 (uncharacterized protein)
- CHLRE_12g557250v5 (uncharacterized protein)
- CHLRE_13g569000v5 (uncharacterized protein)
- CHLRE_13g569100v5 (uncharacterized protein)
- CHLRE_17g724150v5 (uncharacterized protein)

misc > GDSL-motif lipase (4):
CHLRE_03g200400v5, CHLRE_06g295500v5, CHLRE_09g399050v5, CHLRE_09g399073v5

"misc > oxidases - copper, flavone etc;amino acid metabolism (5):
- CHLRE_02g084400v5 (uncharacterized protein)
- CHLRE_06g282450v5 (uncharacterized protein)
- CHLRE_03g179500v5 (uncharacterized protein)
- CHLRE_02g084450v5 (uncharacterized protein)
- CHLRE_03g160200v5 (uncharacterized protein)

misc > acid and other phosphatases;nucleotide metabolism (1):
- CHLRE_09g396900v5 (uncharacterized protein)

misc > O-methyl transferases;misc (1):
- CHLRE_09g389950v5 (uncharacterized protein)

misc > other Ferredoxins and Rieske domain;PS (1):
CHLRE_09g411200v5

"misc > oxidases - copper, flavone etc;hormone metabolism (2):
CHLRE_09g403550v5, CHLRE_12g493700v5

misc > sulfotransferase (1):
CHLRE_09g401960v5

misc > short chain dehydrogenase/reductase (SDR);nucleotide metabolism (1):
- CHLRE_09g394102v5 (uncharacterized protein)

"misc > nitrilases, nitrile lyases, berberine bridge enzymes, reticuline oxidases, troponine reductases;misc (2):
CHLRE_17g731850v5, CHLRE_12g495850v5

"misc > short chain dehydrogenase/reductase (SDR);lipid metabolism (3):
CHLRE_03g172000v5, CHLRE_10g449750v5, CHLRE_17g702750v5

misc > calcineurin-like phosphoesterase family protein (3):
CHLRE_03g185200v5, CHLRE_17g718800v5, CHLRE_12g499900v5

misc > UDP glucosyl and glucoronyl transferases;cell wall (3):
- CHLRE_05g233450v5 (uncharacterized protein)
- CHLRE_10g430100v5 (uncharacterized protein)
- CHLRE_10g430250v5 (uncharacterized protein)

misc > acid and other phosphatases;lipid metabolism (2):
CHLRE_05g230900v5 CHLRE_05g240000v5

misc > aminotransferases (3):
- CHLRE_13g576400v5 (uncharacterized protein)
- CHLRE_05g245900v5 (uncharacterized protein)
- CHLRE_10g458050v5 (uncharacterized protein)

misc > O-methyl transferases;tetrapyrrole synthesis (1):
CHLRE_05g233300v5

"misc > beta 1,3 glucan hydrolases;misc (1):
- CHLRE_13g579734v5 (uncharacterized protein)

misc > myrosinases-lectin-jacalin;hormone metabolism (2):
CHLRE_03g146307v5, CHLRE_03g146447v5

misc > cytochrome P450;S-assimilation (1):
CHLRE_03g180300v5

"misc > gluco-, galacto- and mannosidases;stress (1):
- CHLRE_03g171050v5 (uncharacterized protein)

misc > calcineurin-like phosphoesterase family protein;misc (1):
CHLRE_03g150800v5

"misc > oxidases - copper, flavone etc;secondary metabolism (1):
CHLRE_03g167150v5

misc > cytochrome P450 (1):
- CHLRE_01g027550v5 (uncharacterized protein)

"misc > nitrilases, nitrile lyases, berberine bridge enzymes, reticuline oxidases, troponine reductases;polyamine metabolism (1):
- CHLRE_01g035300v5 (uncharacterized protein)

"misc > nitrilases, nitrile lyases, berberine bridge enzymes, reticuline oxidases, troponine reductases;nucleotide metabolism (1):
- CHLRE_01g022650v5 (uncharacterized protein)

misc > misc2;amino acid metabolism (1):
CHLRE_01g019100v5

"misc > oxidases - copper, flavone etc;lipid metabolism (1):
CHLRE_10g456050v5

misc > UDP glucosyl and glucoronyl transferases;major CHO metabolism (1):
- CHLRE_10g422450v5 (uncharacterized protein)

"misc > acid and other phosphatases;metal handling (1):
CHLRE_12g484150v5

misc > misc2;tetrapyrrole synthesis (1):
CHLRE_12g551850v5

Identifier: 26
Child terms with annotated genes: "misc > oxidases - copper, flavone etc" (37); misc > short chain dehydrogenase/reductase (SDR) (32); misc > UDP glucosyl and glucoronyl transferases (43); misc > misc2;lipid metabolism (2); "misc > gluco-, galacto- and mannosidases" (10); misc > cytochrome P450;misc (15); misc > misc2 (24); misc > acyl transferases;lipid metabolism (2); misc > rhodanese (21); "misc > nitrilases, nitrile lyases, berberine bridge enzymes, reticuline oxidases, troponine reductases;secondary metabolism (2); "misc > gluco-, galacto- and mannosidases;cell wall (5); misc > acid and other phosphatases (19); misc > misc2;hormone metabolism (5); misc > myrosinases-lectin-jacalin (19); misc > cytochrome P450;hormone metabolism (3); misc > alcohol dehydrogenases (8); misc > misc2;secondary metabolism (3); "misc > oxidases - copper, flavone etc;stress (3); misc > other Ferredoxins and Rieske domain;redox (2); "misc > nitrilases, nitrile lyases, berberine bridge enzymes, reticuline oxidases, troponine reductases" (8); misc > GCN5-related N-acetyltransferase (9); misc > misc2;nucleotide metabolism (1); misc > glutathione S transferases (5); misc > O-methyl transferases (5); misc > oxygenases (1); misc > peroxidases;redox (1); misc > acyl transferases (4); misc > dynamin (13); misc > GDSL-motif lipase (4); "misc > oxidases - copper, flavone etc;amino acid metabolism (5); misc > acid and other phosphatases;nucleotide metabolism (1); misc > O-methyl transferases;misc (1); misc > other Ferredoxins and Rieske domain;PS (1); "misc > oxidases - copper, flavone etc;hormone metabolism (2); misc > sulfotransferase (1); misc > short chain dehydrogenase/reductase (SDR);nucleotide metabolism (1); "misc > nitrilases, nitrile lyases, berberine bridge enzymes, reticuline oxidases, troponine reductases;misc (2); "misc > short chain dehydrogenase/reductase (SDR);lipid metabolism (3); misc > calcineurin-like phosphoesterase family protein (3); misc > UDP glucosyl and glucoronyl transferases;cell wall (3); misc > acid and other phosphatases;lipid metabolism (2); misc > aminotransferases (3); misc > O-methyl transferases;tetrapyrrole synthesis (1); "misc > beta 1,3 glucan hydrolases;misc (1); misc > myrosinases-lectin-jacalin;hormone metabolism (2); misc > cytochrome P450;S-assimilation (1); "misc > gluco-, galacto- and mannosidases;stress (1); misc > calcineurin-like phosphoesterase family protein;misc (1); "misc > oxidases - copper, flavone etc;secondary metabolism (1); misc > cytochrome P450 (1); "misc > nitrilases, nitrile lyases, berberine bridge enzymes, reticuline oxidases, troponine reductases;polyamine metabolism (1); "misc > nitrilases, nitrile lyases, berberine bridge enzymes, reticuline oxidases, troponine reductases;nucleotide metabolism (1); misc > misc2;amino acid metabolism (1); "misc > oxidases - copper, flavone etc;lipid metabolism (1); misc > UDP glucosyl and glucoronyl transferases;major CHO metabolism (1); "misc > acid and other phosphatases;metal handling (1); misc > misc2;tetrapyrrole synthesis (1)
